Pathway: Thiamine metabolism - Limihaloglobus sulfuriphilus
KEGG pathway pbas00730
Organism: Limihaloglobus sulfuriphilus (Prokaryotes > Bacteria > Planctomycetota > Limihaloglobus)
Genes are placed on KEGG's reference pathway by orthology. The organism may not use every step.
Only part of this genome's gene assignments is listed here.
Class: Metabolism > Metabolism of cofactors and vitamins

Thiamine biosynthesis, prokaryotes, AIR (+ DXP/tyrosine) => TMP/TPP (module M00127, partly present):
1) Sulfur-carrier protein => Adenylyl-[sulfur-carrier protein]. Sulfur-carrier protein + ATP <=> Adenylyl-[sulfur-carrier protein] + Diphosphate (R07459, EC 2.7.7.73). Catalysed by sulfur carrier protein ThiS adenylyltransferase: thiF (SMSP2_01990).
2) Adenylyl-[sulfur-carrier protein] => Thiocarboxy-[sulfur-carrier protein]. Reaction R07461.
3) New starting compound: L-Tyrosine => Iminoglycine. L-Tyrosine + S-Adenosyl-L-methionine + Reduced acceptor <=> Iminoglycine + 4-Cresol + 5'-Deoxyadenosine + L-Methionine + Acceptor (R10246, EC 4.1.99.19). Catalysed by 2-iminoacetate synthase: thiH_1 (SMSP2_01583), thiH_2 (SMSP2_01993).
4) 1-Deoxy-D-xylulose 5-phosphate + Iminoglycine + Thiocarboxy-[sulfur-carrier protein] => 2-[(2R,5Z)-2-Carboxy-4-methylthiazol-5(2H)-ylidene]ethyl phosphate. 1-Deoxy-D-xylulose 5-phosphate + Iminoglycine + Thiocarboxy-[sulfur-carrier protein] <=> 2-[(2R,5Z)-2-Carboxy-4-methylthiazol-5(2H)-ylidene]ethyl phosphate + Sulfur-carrier protein + 2 H2O (R10247, EC 2.8.1.10). Catalysed by thiazole synthase: thiG (SMSP2_01992).
5) 2-[(2R,5Z)-2-Carboxy-4-methylthiazol-5(2H)-ylidene]ethyl phosphate => 2-(2-Carboxy-4-methylthiazol-5-yl)ethyl phosphate. Reaction R09977.
6) New starting compound: Aminoimidazole ribotide => 4-Amino-2-methyl-5-(phosphooxymethyl)pyrimidine. Aminoimidazole ribotide + S-Adenosyl-L-methionine <=> 4-Amino-2-methyl-5-(phosphooxymethyl)pyrimidine + 5'-Deoxyadenosine + L-Methionine + Formate + CO (R03472, EC 4.1.99.17). Catalysed by phosphomethylpyrimidine synthase: thiC (SMSP2_00513).
7) 4-Amino-2-methyl-5-(phosphooxymethyl)pyrimidine => 4-Amino-5-hydroxymethyl-2-methylpyrimidine diphosphate. Reaction R04509.
8) 4-Amino-5-hydroxymethyl-2-methylpyrimidine diphosphate + 2-(2-Carboxy-4-methylthiazol-5-yl)ethyl phosphate => Thiamin monophosphate. 4-Amino-5-hydroxymethyl-2-methylpyrimidine diphosphate + 2-(2-Carboxy-4-methylthiazol-5-yl)ethyl phosphate <=> Thiamin monophosphate + Diphosphate + CO2 (R10712, EC 2.5.1.3). Catalysed by thiamine-phosphate pyrophosphorylase: thiE (SMSP2_02688).
9) Thiamin monophosphate => Thiamin diphosphate. ATP + Thiamin monophosphate <=> ADP + Thiamin diphosphate (R00617, EC 2.7.4.16). Catalysed by thiamine-monophosphate kinase: thiL (SMSP2_00620).

Further reactions:
  Thiamin monophosphate => Thiamine. Thiamin monophosphate + H2O <=> Thiamine + Orthophosphate (R02135, EC 3.1.3.1, 3.1.3.100). Catalysed by alkaline phosphatase: phoB_2 (SMSP2_01123), phoA (SMSP2_01452); ribosome biogenesis GTPase / thiamine phosphate phosphatase: rsgA (SMSP2_01628).
  4-Amino-5-hydroxymethyl-2-methylpyrimidine diphosphate + 4-Methyl-5-(2-phosphooxyethyl)thiazole => Thiamin monophosphate. 4-Amino-5-hydroxymethyl-2-methylpyrimidine diphosphate + 4-Methyl-5-(2-phosphooxyethyl)thiazole <=> Diphosphate + Thiamin monophosphate (R03223, EC 2.5.1.3). Catalysed by thiamine-phosphate pyrophosphorylase: thiE.
  Thiamin diphosphate => Thiamin monophosphate. Thiamin diphosphate + H2O <=> Thiamin monophosphate + Orthophosphate (R00615, EC 3.6.1.-). Catalysed by ribosome biogenesis GTPase / thiamine phosphate phosphatase: rsgA.
  Thiamin diphosphate => Thiamin triphosphate. Thiamin diphosphate + ADP <=> Thiamin triphosphate + AMP (R11319, EC 2.7.4.3). Catalysed by adenylate kinase: adk (SMSP2_02415).
  D-Glyceraldehyde 3-phosphate + Pyruvate => 1-Deoxy-D-xylulose 5-phosphate. Pyruvate + D-Glyceraldehyde 3-phosphate <=> 1-Deoxy-D-xylulose 5-phosphate + CO2 (R05636, EC 2.2.1.7). Catalysed by 1-deoxy-D-xylulose-5-phosphate synthase: dxs (SMSP2_00563).
  [Enzyme]-cysteine + L-Cysteine => [Enzyme]-S-sulfanylcysteine. [Enzyme]-cysteine + L-Cysteine <=> [Enzyme]-S-sulfanylcysteine + L-Alanine (R07460, EC 2.8.1.7). Catalysed by cysteine desulfurase: nifS (SMSP2_02733).
